AMP biosynthesis via salvage pathway in Saccharomonospora glauca K62

Class: Purine metabolism. Proteins placed by automatic annotation (unreviewed entries).

Sub-pathway: AMP from ADP
Step 1 of 1: adenylate kinase (EC 2.7.4.3). Genes: adk (SacglDRAFT_00481, I1CXK8)
  AMP + ATP = 2 ADP [RHEA:12973]

Sub-pathway: AMP from adenine
Step 1 of 1: adenine phosphoribosyltransferase (EC 2.4.2.7). Genes: apt (SacglDRAFT_01728, I1D115)
  AMP + diphosphate = 5-phospho-alpha-D-ribose 1-diphosphate + adenine [RHEA:16609]
